One carbon pool by folate in Parvimonas parva
Subsystem of 2769485.3 (emmamglass/ProbioticsAndWomensHealth), a genome-scale metabolic model of Parvimonas parva. It holds 17 reactions and 11 genes.
The model file names no subsystems; reactions are grouped by the subsystem or pathway that their identifiers have in BiGG, VMH, KEGG or MetaCyc, so a group may be only a fragment of its pathway.
Gene identifiers with a prefix, such as pmic:NW74_03195, appear to be sequence matches in KEGG and can belong to other species.

reaction | equation | compartment | EC | gene rule | PMID
rxn32228_c: 5-Formyltetrahydrofolate Cyclo-Ligase | 5-Formyltetrahydrofolate + ATP => 5-10-Methenyltetrahydrofolate + ADP + Phosphate | cytosol | 6.3.3.2 | pmic:NW74_03195 | -
rxn01654_c: 5-Formiminotetrahydrofolate ammonia-lyase (cyclizing) | 5-Formiminotetrahydrofolate + 2 H+ <=> NH3 + 5-10-Methenyltetrahydrofolate | cytosol | 4.3.1.4 | acf:AciM339_1462 | -
rxn35246_c: Methenyltetrahydrofolate Cyclohydrolase | H+ + 10-Formyltetrahydrofolate <=> H2O + 5-10-Methenyltetrahydrofolate | cytosol | 3.5.4.9 | pmic:NW74_03185 | -
rxn32777_c: Methylenetetrahydrofolate Dehydrogenase (Nadp+) | NADPH + 5-10-Methenyltetrahydrofolate <=> NADP + 5-10-Methylenetetrahydrofolate | cytosol | 1.5.1.5 | pmic:NW74_03185 | -
rxn35346_c: 5-Methyltetrahydrofolate:Nad+ Oxidoreductase | 5-10-Methylenetetrahydrofolate + NADH + H+ <=> 5-Methyltetrahydrofolate + NAD | cytosol | 1.5.1.20 | bbar:RHAL1_02630 | -
rxn31870_c: 5,10-methylenetetrahydrofolate reductase (FADH)-(NADP) | NADPH + H+ + 5-10-Methylenetetrahydrofolate <=> NADP + 5-Methyltetrahydrofolate | cytosol | 1.5.1.20 | bbar:RHAL1_02630 | -
rxn35343_c: N2-Formyl-N1-(5-phospho-D-ribosyl)glycinamide formyltransferase | 2 H+ + Tetrahydrofolate + N-Formyl-GAR <=> H2O + 5-10-Methenyltetrahydrofolate + GAR | cytosol | 2.1.2.2 | pmic:NW74_03405 | -
rxn02283_c: 5-Formyltetrahydrofolate:L-glutamate N-formiminotransferase | L-Glutamate + 5-Formyltetrahydrofolate => N-Formyl-L-glutamate + H+ + Tetrahydrofolate | cytosol | 2.1.2.5 | acf:AciM339_1462 | -
rxn30128_c: 10-Formyltetrahydrofolate:L-methionyl-tRNA N-formyltransferase | 10-Formyltetrahydrofolate + L-Methionyl-tRNA <=> N-Formylmethionyl-tRNA + H+ + Tetrahydrofolate | cytosol | 2.1.2.9 | srg:XF24_00311 or pmic:NW74_06100 or eat:EAT1b_2867 | -
rxn31923_c: Formate--Tetrahydrofolate Ligase | ATP + Formate + Tetrahydrofolate <=> ADP + Phosphate + 10-Formyltetrahydrofolate | cytosol | 6.3.4.3 | pmic:NW74_03175 | -
rxn12649_c: 5,6,7,8-Tetrahydrofolate:Nadp+ Oxidoreductase | Folate + 2 NADPH + 2 H+ <=> 2 NADP + Tetrahydrofolate | cytosol | 1.5.1.3 | pmic:NW74_06220 | -
rxn30104_c: 5,6,7,8-tetrahydrofolate:NADP+ oxidoreductase | NADP + Tetrahydrofolate <=> NADPH + H+ + Dihydrofolate | cytosol | 1.5.1.3 | pmic:NW74_06220 | -
rxn01601_c: Dihydrofolate:NAD+ oxidoreductase | NAD + Dihydrofolate <=> NADH + H+ + Folate | cytosol | 1.5.1.3 | pmic:NW74_06220 | -
rxn14120_c: 5,6,7,8-Tetrahydrofolate:NAD+ oxidoreductase | 2 NAD + Tetrahydrofolate <=> 2 NADH + 2 H+ + Folate | cytosol | 1.5.1.3 | pmic:NW74_06220 | -
rxn01602_c: Dihydrofolate:NADP+ oxidoreductase | NADP + Dihydrofolate <=> NADPH + H+ + Folate | cytosol | 1.5.1.3 | pmic:NW74_06220 | -
rxn32434_c: 5,6,7,8-Tetrahydrofolate:NAD+ oxidoreductase | NADH + H+ + Dihydrofolate <=> NAD + Tetrahydrofolate | cytosol | 1.5.1.3 | pmic:NW74_06220 | -
rxn24149_c: RXN-6321 | H+ + 5-Formyltetrahydrofolate => H2O + 5-10-Methenyltetrahydrofolate | cytosol | 2.1.2.10 | pmic:NW74_07105 | -